Lipid metabolism > phytosterol biosynthesis > plant sterol pathway > sterol delta7 reductase
Cucumis sativus L., MapMan bin assignment (PLAZA 5.0)

Identifier: 5.5.1.6
Parent bin: Lipid metabolism > phytosterol biosynthesis > plant sterol pathway

Genes assigned to this bin (1):
- CsaV3_7G033720
